Organism: Alkalicoccus saliphilus. Proteins placed by automatic annotation (unreviewed entries).

Sub-pathway: IMP from hypoxanthine
Step 1 of 1: hypoxanthine phosphoribosyltransferase (EC 2.4.2.8). Genes: hpt (C6Y45_12820, A0A2T4U448), hpt (C6Y45_05050, A0A2T4U8G1)
  IMP + diphosphate = hypoxanthine + 5-phospho-alpha-D-ribose 1-diphosphate [RHEA:17973]
  GMP + diphosphate = guanine + 5-phospho-alpha-D-ribose 1-diphosphate [RHEA:25424]

Pathway: IMP biosynthesis via salvage pathway (purine metabolism) in Alkalicoccus saliphilus.
